Organism: Trifolium pratense
Source: MapMan bin assignment (PLAZA 5.0)

Genes assigned to this bin (57):
TPR.G32046, TPR.G38344, TPR.G12252, TPR.G17341, TPR.G38530, TPR.G33852, TPR.G37974, TPR.G39553, TPR.G4225, TPR.G7501, TPR.G30837, TPR.G21251, TPR.G35115, TPR.G7087, TPR.G27442, TPR.G12439, TPR.G37952, TPR.G38045, TPR.G883, TPR.G30818, TPR.G18112, TPR.G22559, TPR.G13959, TPR.G35114, TPR.G37892,
TPR.G9263, TPR.G38047, TPR.G37951, TPR.G2388, TPR.G38142, TPR.G27897, TPR.G17346, TPR.G38382, TPR.G31318, TPR.G38036, TPR.G11115, TPR.G38754, TPR.G29128, TPR.G38166, TPR.G651, TPR.G11065, TPR.G37917, TPR.G2386, TPR.G33846, TPR.G22556, TPR.G17366, TPR.G23117, TPR.G11439, TPR.G2263, TPR.G22004,
TPR.G2351, TPR.G12372, TPR.G5004, TPR.G26391, TPR.G14165, TPR.G37992, TPR.G12159

MapMan bin: Enzyme classification > EC_1 oxidoreductases > EC_1.3 oxidoreductase acting on CH-CH group of donor
Identifier: 50.1.3
Parent bin: Enzyme classification > EC_1 oxidoreductases
